IL7 signaling
Mus musculus pathway, WikiPathways WP205
This pathway was inferred from Homo sapiens pathway WP205.gpml (WP205_r142067) with a 100.0% conversion rate.
Classified as: interleukin-7 signaling pathway; Interleukin mediated signaling pathway

Interleukin-7 (IL-7) was discovered in the year 1988 as a factor that enhanced the growth of murine B-cell precursors in bone marrow culture system. It was also known as lymphopoietin 1and pre-B cell factor. IL-7 plays an important role in the development of B and T cells in mouse and T cells in humans. It is also essential for mature and naive T-cell's survival and proliferation. Human IL-7 gene maps to chromosome 8 and is about 72kb in length. The protein encoded by this gene is 177 amino acids in length with a molecular weight of 20 kDa. The active form of IL-7 in humans is a glycoprotein of 25 kDa. In humans IL-7 has been shown to be produced from intestinal epithelial cells, keratinocytes , hepatic tissues, peripheral blood dendritic cells, follicular dendritic cells, endothelial cells, smooth muscle cells and fibroblasts. The IL-7 receptor consists of IL-7 receptor alpha chain (IL-7Rα) and a common gamma chain (γc). The gamma chain is also shared by IL-2, IL-4, IL-9, IL-15 and IL-21 receptors. The signaling pathways activated upon IL-7 binding to the receptor complex are JAK-STAT, PI-3 kinase and Src kinase pathways. JAK3, a protein tyrosine kinase is constitutively associated with the carboxy-terminal region of the gamma chain. Studies in mice lacking JAK3 have shown that it is required for transducing γc dependent signals. Mutations in JAK3 and γc have been shown to be associated with the autosomal recessive form of T-B + SCID. JAK1, another protein tyrosine kinase is associated with IL-7Rα chain and is activated upon IL-7 binding. JAK1 deficient mice shows severely impaired thymic development and no hematopoietic colony formation in response to IL-7. IL-7 would first bind to IL-7Rα and then associates with the gamma chain, bringing their intracellular domains bearing JAK1 and JAK3 together. JAK3 phosphorylates IL-7Rα chain creating docking sites for the transcription factors, STAT1, STAT3, and STAT5. JAK1 and JAK3 phosphorylate these STAT molecules and induces their dimerization and translocation to the nucleus where they activate specific target genes. PTK2B, a protein tyrosine kinase has been shown to be associated with JAK1 and plays an important role in the survival of thymocyte cell line. The enzymatic activity and its phosphorylation are highly induced by IL-7. PI-3 kinase pathway is also activated by IL-7 and this pathway is essential for the survival and proliferation of human T cell precursors. PI-3 kinase interacts with IL-7Rα upon IL-7 stimulation and activates its downstream target, AKT and its activation is mediated by γc. AKT in turn activates GSK3 beta and Bad, the death protein. Survival of pro T-cell survival by regulating Bad via PI3 kinase/AKT pathway is mediated by IL-7. IL-7 also mediates the downregulation of cyclin-dependent kinase inhibitor 1B through the PI-3 kinase pathway and this effect is required for cell proliferation. IL-7 also induces the phosphorylation of a Src kinase family member, Fyn which is constitutively associated with IL7RA. In addition, IL-7 induces phosphorylation of MAPK family members including MAPK1 and MAPK3.

Please access this pathway at NetSlim database.

If you use this pathway, please cite following paper:
Kandasamy, K., Mohan, S. S., Raju, R., Keerthikumar, S., Kumar, G. S. S., Venugopal, A. K., Telikicherla, D., Navarro, J. D., Mathivanan, S., Pecquet, C., Gollapudi, S. K., Tattikota, S. G., Mohan, S., Padhukasahasram, H., Subbannayya, Y., Goel, R., Jacob, H. K. C., Zhong, J., Sekhar, R., Nanjappa, V., Balakrishnan, L., Subbaiah, R., Ramachandra, Y. L., Rahiman, B. A., Prasad, T. S. K., Lin, J., Houtman, J. C. D., Desiderio, S., Renauld, J., Constantinescu, S. N., Ohara, O., Hirano, T., Kubo, M., Singh, S., Khatri, P., Draghici, S., Bader, G. D., Sander, C., Leonard, W. J. and Pandey, A. (2010). NetPath: A public resource of curated signal transduction pathways.  Genome Biology . 11:R3.

Proteins on this pathway have targeted assays available via the CPTAC Assay Portal

Interactions (the order is not curated; it follows the arrows of the diagram):
1. Il2rg -> Jak3 {P} (IL-7 stimulation leads to tyrosine phosphorylation of JAK3 and its association with the common gamma chain.)
2. Ptk2b {P} -> Jak1 {P} (PYK2 is constitutively associated with JAK1 and the stimulation of IL-7 receptor induces the phosphorylation of PYK2 in D1 cells.)
3. Jak1 {P} -> Stat5a {P} (IL-7 stimulates the binding of intracellular domain of IL7 receptor alpha chain to JAK1 followed by tyrosine phosphorylation of STAT5A at Tyr 694 in various cell lines such as D1 cells, murine CT6 cells and NAG8/7 cells.)
4. Jak1 {P} -> Stat5b {P}
5. Stat5a {P} -> Stat5b {P} + Stat5a [nucleus] (IL-7 stimulation induces the tyrosine phosphorylation of STAT5A and STAT5B leading to their heterodimerisation in human peripheral blood T lymphoblasts.)
6. Pik3r2 -> Akt1 {P} (dashed line)
7. Akt1 {P} -> Bad {P} (dashed line)
8. Akt1 {P} -> Gsk3b (IL-7 stimulates the phosphorylation and activation of AKT1 which phosphorylates GSK3-beta at Ser 9 in TAIL7 cells.)
9. Map2k2 {P} -> Mapk1 {P} (dashed line; IL-7 stimulates the phosphorylation of ERK1 and ERK2 in TAIL-7, murine pBCR and YT5 cells.)
10. Stat5a [nucleus] drives transcription or translation of Bcl2l1 RNA [nucleus]
11. Stat5b [nucleus] drives transcription or translation of Ccnd1 RNA [nucleus]
12. Stat5b [nucleus] drives transcription or translation of Myc RNA [nucleus]
13. Stat5b [nucleus] drives transcription or translation of Il2ra RNA [nucleus]

Genes and proteins (25): Fyn, Map2k1, Bcl2l1, Ptk2b, Cdkn1b, Stat5a, Ccnd1, Map2k2, Myc, Gsk3b, Stat5b, Pik3r2, Il2rg, Mapk3, Jak1, Il7, Il7r, Stat3, Bad, Mapk1, Akt1, Jak3, Pik3r1, Il2ra, Stat1

Diagram labels: Legend; Protein; mRNA; Enzyme complex; Protein - protein dissociation; Leads to through unknown mechanism; Negative regulation of gene expression; Auto catalysis
Notes on components:
- Ptk2b {P}: IL-7 stimulation induces the phosphorylation of PTK2B in human chondrocytes.
- Stat5a {P}: IL-7 stimulation induces phosphorylation and nuclear transport of STAT5A in human peripheral blood T lymphoblasts.
- Stat5b {P}: IL-7 stimulation leads to phosphorylation of STAT5B in CD8 T cells and human peripheral blood T lymphoblasts respectively.
- Jak1 {P}: IL-7 stimulation induces tyrosine phosphorylation of the kinase JAK1 in human thymocytes
- Il7r: The common gamma chain augments IL-7 binding affinity and internalization of IL-7, which may explain the defects in X-linked severe combined immunodeficiency.
- Stat3 {P}: IL7 stimulation induces increased phosphorylation of STAT3 in normal human chondrocytes and T lymphoblasts.
- Jak3 {P}: IL7 stimulation induces increased phosphorylation of JAK3 in normal human chondrocytes and thymocytes.
- Stat1 {P}: IL-7 stimulation leads to tyrosine phosphorylation of STAT1 in human CD4 T cells and murine YT-5 cells
References:
- Kandasamy K et al. (2010) NetPath: a public resource of curated signal transduction pathways. Genome Biol. PMID 20067622